Purine nucleoside salvage in Faecalibacter macacae

Class: Purine metabolism. Proteins placed by automatic annotation (unreviewed entries).

Other members. Genes: EAH69_05995 (A0A3L9MH92)
